One subsystem of EMBL GEMs Turneriella parva DSM 21527, a genome-scale metabolic model of Turneriella parva DSM 21527: 13 reactions and 15 genes.
The model file names no subsystems; reactions are grouped by the subsystem or pathway that their identifiers have in BiGG, VMH, KEGG or MetaCyc, so a group may be only a fragment of its pathway.

1. Oxoglutarate dehydrogenase (dihydrolipoamide S-succinyltransferase), EC 2.3.1.61
   CoA + S Succinyldihydrolipoamide => Succinyl-CoA + Dihydrolipoamide  (cytosol)
   Genes: WP_014804328.1

2. Succinyl-CoA synthetase (ADP-forming), EC 6.2.1.5
   ATP + CoA + Succinate <=> ADP + Phosphate + Succinyl-CoA  (cytosol)
   Genes: WP_014802533.1 and WP_014802564.1

3. Fumarase, EC 4.2.1.2
   Fumarate + H2O <=> L-Malate  (cytosol)
   Genes: WP_014804890.1

4. Malate dehydrogenase, EC 1.1.1.37
   L-Malate + NAD+ <=> H+ + NADH + Oxaloacetate  (cytosol)
   Genes: WP_014801536.1

5. Citrate synthase, EC 2.3.3.3
   Acetyl-CoA + H2O + Oxaloacetate => Citrate + CoA + H+  (cytosol)
   Genes: WP_014802733.1 or WP_014805265.1

6. Aconitase, EC 4.2.1.3
   Citrate <=> Isocitrate  (cytosol)
   Genes: WP_014801598.1

7. Aconitase (half-reaction B, Isocitrate hydro-lyase), EC 4.2.1.3
   Cis-Aconitate + H2O <=> Isocitrate  (cytosol)
   Genes: WP_014801598.1

8. Isocitrate dehydrogenase (NADP), EC 1.1.1.42
   Isocitrate + NADP+ <=> 2-Oxoglutarate + CO2 + NADPH  (cytosol)
   Genes: WP_014801575.1 or WP_014802378.1

9. 2-Oxogluterate dehydrogenase, EC 2.3.1.61
   2-Oxoglutarate + CoA + NAD+ => CO2 + NADH + Succinyl-CoA  (cytosol)
   Genes: (WP_014803588.1 and WP_014804328.1 and WP_014805061.1) or (WP_014804328.1 and WP_014805061.1 and WP_083847723.1)

10. Aconitase (half-reaction A, Citrate hydro-lyase), EC 4.2.1.3
   Citrate <=> Cis-Aconitate + H2O  (cytosol)
   Genes: WP_014801598.1

11. Citrate lyase, EC 4.1.3.6
   Citrate => Acetate + Oxaloacetate  (cytosol)
   Genes: WP_014801930.1

12. Malate dehydrogenase (ubiquinone 8 as acceptor)
   L-Malate + Ubiquinone-8 => Oxaloacetate + Ubiquinol-8  (cytosol)
   Genes: WP_014804226.1

13. Malate dehydrogenase (menaquinone 8 as acceptor)
   L-Malate + Menaquinone 8 => Menaquinol 8 + Oxaloacetate  (cytosol)
   Genes: WP_014804226.1

Genes: WP_014801598.1, WP_014804328.1, WP_014803588.1, WP_014805061.1, WP_083847723.1, WP_014801930.1, WP_014802733.1, WP_014805265.1, WP_014804890.1, WP_014801575.1, WP_014802378.1, WP_014801536.1, WP_014804226.1, WP_014802533.1, WP_014802564.1

Subsystem: Citric Acid Cycle